# Solute transport > carrier-mediated transport > CPA superfamily > CPA-1 family

Organism: Lactuca sativa
Source: MapMan bin assignment (PLAZA 5.0)

Solute transport > carrier-mediated transport > CPA superfamily > CPA-1 family > proton:cation antiporter (NHX) (7):
- Lsat_1_v5_gn_3_26040
- Lsat_1_v5_gn_4_64520
- Lsat_1_v5_gn_5_188861
- Lsat_1_v5_gn_5_51980
- Lsat_1_v5_gn_7_113440
- Lsat_1_v5_gn_9_5361
- Lsat_1_v5_gn_9_91021

Solute transport > carrier-mediated transport > CPA superfamily > CPA-1 family > proton:lithium/sodium cation antiporter (SOS1) (2):
- Lsat_1_v5_gn_5_35481
- Lsat_1_v5_gn_6_55260

Identifier: 24.2.8.1
Parent bin: Solute transport > carrier-mediated transport > CPA superfamily
Child terms with annotated genes: Solute transport > carrier-mediated transport > CPA superfamily > CPA-1 family > proton:cation antiporter (NHX) (7); Solute transport > carrier-mediated transport > CPA superfamily > CPA-1 family > proton:lithium/sodium cation antiporter (SOS1) (2)
